Organism: Colwellia ponticola. Proteins placed by automatic annotation (unreviewed entries).

Sub-pathway: CDP-diacylglycerol from sn-glycerol 3-phosphate
Step 1 of 3: glycerol-3-phosphate 1-O-acyltransferase (EC 2.3.1.15). Genes: plsB (FCS21_07925, A0A8H2PM87)
  sn-glycerol 3-phosphate + an acyl-CoA = a 1-acyl-sn-glycero-3-phosphate + CoA [RHEA:15325]
Step 2 of 3: 1-acylglycerol-3-phosphate O-acyltransferase (EC 2.3.1.51). Genes: FCS21_07045 (A0A8H2JQJ0)
  a 1-acyl-sn-glycero-3-phosphate + an acyl-CoA = a 1,2-diacyl-sn-glycero-3-phosphate + CoA [RHEA:19709]
Step 3 of 3: phosphatidate cytidylyltransferase (EC 2.7.7.41). Genes: FCS21_10430 (A0A8H2JNU0)
  a 1,2-diacyl-sn-glycero-3-phosphate + CTP + H(+) = a CDP-1,2-diacyl-sn-glycerol + diphosphate [RHEA:16229]

Pathway: CDP-diacylglycerol biosynthesis (phospholipid metabolism) in Colwellia ponticola.
